Pathway: Valine, leucine and isoleucine biosynthesis - Kluyveromyces marxianus
KEGG pathway kmx00290
Organism: Kluyveromyces marxianus (Eukaryotes > Fungi > Ascomycetes > Saccharomycetes)
Genes are placed on KEGG's reference pathway by orthology. The organism may not use every step.
Class: Metabolism > Amino acid metabolism

## Valine/isoleucine biosynthesis, pyruvate => valine / 2-oxobutanoate => isoleucine (module M00019, complete in this genome)
Step 1: Pyruvate => (S)-2-Acetolactate. (S)-2-Acetolactate + CO2 <=> 2 Pyruvate (R00226, EC 2.2.1.6). Catalysed by acetolactate synthase I/II/III large subunit: ILV2 (KLMA_30105); acetolactate synthase I/III small subunit: ILV6 (KLMA_30148).
Step 2: (S)-2-Acetolactate <=> 3-Hydroxy-3-methyl-2-oxobutanoic acid (R05071, EC 1.1.1.86). Catalysed by ketol-acid reductoisomerase: ILV5 (KLMA_30631).
Step 3: 3-Hydroxy-3-methyl-2-oxobutanoic acid <=> (R)-2,3-Dihydroxy-3-methylbutanoate. (R)-2,3-Dihydroxy-3-methylbutanoate + NADP+ <=> 3-Hydroxy-3-methyl-2-oxobutanoic acid + NADPH + H+ (R04440, EC 1.1.1.86). Catalysed by ketol-acid reductoisomerase: ILV5.
* Alternative to steps 2-3: (S)-2-Acetolactate => (R)-2,3-Dihydroxy-3-methylbutanoate. (R)-2,3-Dihydroxy-3-methylbutanoate + NADP+ <=> (S)-2-Acetolactate + NADPH + H+ (R04439, EC 1.1.1.86). Catalysed by ketol-acid reductoisomerase: ILV5.
Step 4: (R)-2,3-Dihydroxy-3-methylbutanoate => 3-Methyl-2-oxobutanoic acid. (R)-2,3-Dihydroxy-3-methylbutanoate <=> 3-Methyl-2-oxobutanoic acid + H2O (R04441, EC 4.2.1.9). Catalysed by dihydroxy-acid dehydratase: ILV3 (KLMA_40259).
Step 5: 3-Methyl-2-oxobutanoic acid => L-Valine. L-Valine + 2-Oxoglutarate <=> 3-Methyl-2-oxobutanoic acid + L-Glutamate (R01214, EC 2.6.1.42). Catalysed by branched-chain amino acid aminotransferase: BAT1 (KLMA_10514).
Step 6: New starting compound: 2-Oxobutanoate => (S)-2-Aceto-2-hydroxybutanoate. Pyruvate + 2-Oxobutanoate <=> (S)-2-Aceto-2-hydroxybutanoate + CO2 (R08648, EC 2.2.1.6). Catalysed by acetolactate synthase I/II/III large subunit: ILV2; acetolactate synthase I/III small subunit: ILV6.
Step 7: (S)-2-Aceto-2-hydroxybutanoate <=> (R)-3-Hydroxy-3-methyl-2-oxopentanoate (R05069, EC 1.1.1.86). Catalysed by ketol-acid reductoisomerase: ILV5.
Step 8: (R)-3-Hydroxy-3-methyl-2-oxopentanoate <=> (R)-2,3-Dihydroxy-3-methylpentanoate. (R)-2,3-Dihydroxy-3-methylpentanoate + NADP+ <=> (R)-3-Hydroxy-3-methyl-2-oxopentanoate + NADPH + H+ (R05068, EC 1.1.1.86). Catalysed by ketol-acid reductoisomerase: ILV5.
Step 9: (R)-2,3-Dihydroxy-3-methylpentanoate => (S)-3-Methyl-2-oxopentanoic acid. (R)-2,3-Dihydroxy-3-methylpentanoate <=> (S)-3-Methyl-2-oxopentanoic acid + H2O (R05070, EC 4.2.1.9). Catalysed by dihydroxy-acid dehydratase: ILV3.
Step 10: (S)-3-Methyl-2-oxopentanoic acid => L-Isoleucine. L-Isoleucine + 2-Oxoglutarate <=> (S)-3-Methyl-2-oxopentanoic acid + L-Glutamate (R02199, EC 2.6.1.42). Catalysed by branched-chain amino acid aminotransferase: BAT1.

## Leucine biosynthesis, 2-oxoisovalerate => 2-oxoisocaproate (module M00432, complete in this genome)
Step 1: 3-Methyl-2-oxobutanoic acid + Acetyl-CoA => alpha-Isopropylmalate. alpha-Isopropylmalate + CoA <=> Acetyl-CoA + 3-Methyl-2-oxobutanoic acid + H2O (R01213, EC 2.3.3.13). Catalysed by 2-isopropylmalate synthase: LEU4 (KLMA_50402), LEU4 (KLMA_60226).
Step 2: alpha-Isopropylmalate <=> (2R,3S)-3-Isopropylmalate. alpha-Isopropylmalate <=> 2-Isopropylmaleate + H2O (R03968, EC 4.2.1.33). Catalysed by 3-isopropylmalate dehydratase: LEU1 (KLMA_50154). Then: (2R,3S)-3-Isopropylmalate <=> 2-Isopropylmaleate + H2O (R04001, EC 4.2.1.33). Catalysed by 3-isopropylmalate dehydratase: LEU1.
Step 3: (2R,3S)-3-Isopropylmalate => 4-Methyl-2-oxopentanoate. (2R,3S)-3-Isopropylmalate + NAD+ <=> (2S)-2-Isopropyl-3-oxosuccinate + NADH + H+ (R04426, EC 1.1.1.85). Catalysed by 3-isopropylmalate dehydrogenase: LEU2 (KLMA_20483). Then: 4-Methyl-2-oxopentanoate + CO2 <=> (2S)-2-Isopropyl-3-oxosuccinate (R01652). Non-enzymatic.

## Further reactions
* L-Threonine => 2-Oxobutanoate. L-Threonine <=> 2-Oxobutanoate + Ammonia (R00996, EC 4.3.1.19). Catalysed by threonine dehydratase: ILV1 (KLMA_50297); L-serine/L-threonine ammonia-lyase: CHA1 (KLMA_10018), SDL1 (KLMA_20637).
* D-erythro-3-Methylmalate => 2-Oxobutanoate. 2-Oxobutanoate + CO2 + NADH + H+ <=> D-erythro-3-Methylmalate + NAD+ (R00994, EC 1.1.1.85). Catalysed by 3-isopropylmalate dehydrogenase: LEU2.
* L-Leucine <=> 4-Methyl-2-oxopentanoate. L-Leucine + 2-Oxoglutarate <=> 4-Methyl-2-oxopentanoate + L-Glutamate (R01090, EC 2.6.1.42). Catalysed by branched-chain amino acid aminotransferase: BAT1.

## Modules complete in this genome
* Valine/isoleucine biosynthesis, pyruvate => valine / 2-oxobutanoate => isoleucine (M00019)
* Isoleucine biosynthesis, threonine => 2-oxobutanoate => isoleucine (M00570)
* Leucine biosynthesis, 2-oxoisovalerate => 2-oxoisocaproate (M00432)
